Galactose metabolism in Vibrio renipiscarius

Class: Carbohydrate metabolism. Proteins placed by automatic annotation (unreviewed entries).

Member: galactokinase (EC 2.7.1.6). Genes: galK (OJ16_18810, A0A0C2K9T7)
  alpha-D-galactose + ATP = alpha-D-galactose 1-phosphate + ADP + H(+) [RHEA:13553]
Member: UDP-glucose--hexose-1-phosphate uridylyltransferase (EC 2.7.7.12). Genes: OJ16_18805 (A0A0C2NG48)
  alpha-D-galactose 1-phosphate + UDP-alpha-D-glucose = alpha-D-glucose 1-phosphate + UDP-alpha-D-galactose [RHEA:13989]
Member: UDP-glucose 4-epimerase (EC 5.1.3.2). Genes: OJ16_18800 (A0A0C2JBP9), OJ16_14160 (A0A0C2NHZ2)
  UDP-alpha-D-glucose = UDP-alpha-D-galactose [RHEA:22168]
